Organism: Chitinophaga fulva. Proteins placed by automatic annotation (unreviewed entries).

Sub-pathway: S-adenosyl-L-methionine from L-methionine
Step 1 of 1: methionine adenosyltransferase (EC 2.5.1.6). Genes: metK (HHL17_17795, A0A848GNV5)
  L-methionine + ATP + H2O = S-adenosyl-L-methionine + phosphate + diphosphate [RHEA:21080]

Pathway: S-adenosyl-L-methionine biosynthesis (amino-acid biosynthesis) in Chitinophaga fulva.
